Chorismate biosynthesis in Lepidopterella palustris CBS 459.81

Class: Metabolic intermediate biosynthesis. Proteins placed by automatic annotation (unreviewed entries).

Sub-pathway: chorismate from D-erythrose 4-phosphate and phosphoenolpyruvate
Step 1 of 7: 3-deoxy-7-phosphoheptulonate synthase (EC 2.5.1.54). Genes: K432DRAFT_357700 (A0A8E2E679), K432DRAFT_435290 (A0A8E2E937)
  D-erythrose 4-phosphate + phosphoenolpyruvate + H2O = 7-phospho-2-dehydro-3-deoxy-D-arabino-heptonate + phosphate [RHEA:14717]
Step 6 of 7: 3-phosphoshikimate 1-carboxyvinyltransferase (EC 2.5.1.19); 3-dehydroquinate synthase (EC 4.2.3.4); 3-dehydroquinate dehydratase (EC 4.2.1.10); shikimate dehydrogenase (NADP(+)) (EC 1.1.1.25); shikimate kinase (EC 2.7.1.71). Genes: K432DRAFT_429223 (A0A8E2JAT0)
  3-phosphoshikimate + phosphoenolpyruvate = 5-O-(1-carboxyvinyl)-3-phosphoshikimate + phosphate [RHEA:21256]
  7-phospho-2-dehydro-3-deoxy-D-arabino-heptonate = 3-dehydroquinate + phosphate [RHEA:21968]
  3-dehydroquinate = 3-dehydroshikimate + H2O [RHEA:21096]
  shikimate + NADP(+) = 3-dehydroshikimate + NADPH + H(+) [RHEA:17737]
  shikimate + ATP = 3-phosphoshikimate + ADP + H(+) [RHEA:13121]
Step 7 of 7: chorismate synthase (EC 4.2.3.5). Genes: K432DRAFT_338559 (A0A8E2DZQ9)
  5-O-(1-carboxyvinyl)-3-phosphoshikimate = chorismate + phosphate [RHEA:21020]
